One subsystem of EMBL GEMs Rhizobium rhizogenes NBRC 13257, a genome-scale metabolic model of Rhizobium rhizogenes NBRC 13257: 21 reactions and 32 genes.
The model file names no subsystems; reactions are grouped by the subsystem or pathway that their identifiers have in BiGG, VMH, KEGG or MetaCyc, so a group may be only a fragment of its pathway.

- Ethanol + NADP+ ⇌ Acetaldehyde + H+ + NADPH in the cytosol. Alcohol dehydrogenase (ethanol, NADP) (EC 1.1.1.1, 1.1.1.184, 1.1.1.2), encoded by WP_007690696.1 or WP_012651744.1.
- D-Glycerate 2-phosphate ⇌ H2O + Phosphoenolpyruvate in the cytosol. Enolase (EC 4.2.1.11), encoded by WP_012651367.1.
- ADP + H+ + Phosphoenolpyruvate → ATP + Pyruvate in the cytosol. Pyruvate kinase (EC 2.7.1.40), encoded by WP_007701164.1 or WP_034518822.1.
- D-Fructose 1,6-bisphosphate ⇌ Dihydroxyacetone phosphate + Glyceraldehyde 3-phosphate in the cytosol. Fructose-bisphosphate aldolase (EC 4.1.2.13), encoded by WP_034516430.1 or WP_037221997.1 or WP_042474597.1.
- Dihydroxyacetone phosphate ⇌ Glyceraldehyde 3-phosphate in the cytosol. Triose-phosphate isomerase (EC 5.3.1.1), encoded by WP_007689316.1 or WP_042473080.1 or WP_042473339.1 or WP_042474595.1.
- D-Fructose 6-phosphate ⇌ Dihydroxyacetone + Glyceraldehyde 3-phosphate in the cytosol. Fructose 6-phosphate aldolase (EC 4.1.2), no gene assigned.
- Glyceraldehyde 3-phosphate + NAD+ + Phosphate ⇌ 3-Phospho-D-glyceroyl phosphate + H+ + NADH in the cytosol. Glyceraldehyde-3-phosphate dehydrogenase (EC 1.2.1.59), encoded by WP_007701286.1.
- 3-Phospho-D-glyceroyl phosphate + H+ + NADPH → Glyceraldehyde 3-phosphate + NADP+ + Phosphate in the cytosol. Glyceraldehyde-3-phosphate dehydrogenase (NAD(P)+) (phosphorylating) (EC 1.2.1.59), encoded by WP_007701286.1.
- 3-Phospho-D-glycerate + ATP ⇌ 3-Phospho-D-glyceroyl phosphate + ADP in the cytosol. Phosphoglycerate kinase (EC 2.7.2.3), encoded by WP_042473339.1.
- D-Fructose 1,6-bisphosphate + H2O → D-Fructose 6-phosphate + Phosphate in the cytosol. Fructose-bisphosphatase (EC 3.1.3.11), encoded by WP_042474640.1 or WP_080705473.1.
- Beta D glucose 6 phosphate ⇌ D-Fructose 6-phosphate in the cytosol. Glucose 6 phosphate isomerase (EC 5.3.1.9), no gene assigned.
- D-Glucose 6-phosphate ⇌ D-Fructose 6-phosphate in the cytosol. Glucose-6-phosphate isomerase (EC 5.3.1.9), encoded by WP_034520183.1.
- ATP + D-Glucose → ADP + D-Glucose 6-phosphate + H+ in the cytosol. Hexokinase (D-glucose:ATP) (EC 2.7.1.2), encoded by WP_007695511.1 or WP_012650739.1 or WP_034515941.1 or WP_042474488.1 or WP_042476383.1.
- GTP + Oxaloacetate → CO2 + GDP + Phosphoenolpyruvate in the cytosol. PEPCK re (EC 4.1.1.32), encoded by WP_042475145.1.
- D-Glycerate 2-phosphate ⇌ 3-Phospho-D-glycerate in the cytosol. Phosphoglycerate mutase (EC 5.4.2.12), encoded by WP_007702987.1 or WP_007703656.1 or WP_012652634.1 or WP_042470447.1.
- Glycogen → Branching glycogen in the cytosol. 1,4-alpha-glucan branching enzyme (glycogen -> bglycogen) (EC 2.4.1.18), encoded by WP_012652366.1.
- Branching glycogen + Phosphate → D-Glucose 1-phosphate in the cytosol. Glycogen phosphorylase (EC 2.4.1.1), encoded by WP_007700975.1.
- ATP + D-Glucose 1-phosphate + H+ → ADPglucose + Diphosphate in the cytosol. Glucose-1-phosphate adenylyltransferase (EC 2.7.7.27), encoded by WP_007700968.1 or WP_007701064.1.
- ADPglucose → ADP + Glycogen + H+ in the cytosol. Glycogen synthase (ADPGlc) (EC 2.4.1.21), encoded by WP_012652367.1.
- Glycogen + Phosphate → D-Glucose 1-phosphate in the cytosol. Glycogen phosphorylase, encoded by WP_007700975.1.
- Branching glycogen → Glycogen in the cytosol. Glycogen debranching enzyme (bglycogen -> glycogen) (EC 2.4.1.18), encoded by WP_042473417.1.

Genes: WP_007690696.1, WP_012651744.1, WP_012651367.1, WP_034516430.1, WP_037221997.1, WP_042474597.1, WP_042474640.1, WP_080705473.1, WP_007701286.1, WP_012652366.1, WP_007700975.1, WP_012652367.1, WP_042473417.1, WP_007700968.1, WP_007701064.1, WP_007695511.1, WP_012650739.1, WP_034515941.1, WP_042474488.1, WP_042476383.1, WP_042475145.1, WP_034520183.1, WP_042473339.1, WP_007702987.1, WP_007703656.1, WP_012652634.1, WP_042470447.1, WP_007701164.1, WP_034518822.1, WP_007689316.1, WP_042473080.1, WP_042474595.1

Subsystem: Glycolysis / Gluconeogenesis